Galactose metabolism - Pygoscelis adeliae (Adelie penguin)
KEGG pathway padl00052
Organism: Pygoscelis adeliae (Adelie penguin) (Eukaryotes > Animals > Birds > other Neoaves)
Projected from a reference pathway through KEGG orthologs, so not all of it need apply to this organism.
Only part of this genome's gene assignments is listed here.
Class: Metabolism > Carbohydrate metabolism

Galactose degradation, Leloir pathway, galactose => alpha-D-glucose-1P (module M00632, complete in this genome):
(1) D-Galactose <=> alpha-D-Galactose (R10619, EC 5.1.3.3). Catalysed by aldose 1-epimerase: GALM (103925074).
(2) alpha-D-Galactose => alpha-D-Galactose 1-phosphate. ATP + alpha-D-Galactose <=> ADP + alpha-D-Galactose 1-phosphate (R01092, EC 2.7.1.6). Catalysed by galactokinase: GALK1 (103917474).
(3) alpha-D-Galactose 1-phosphate + UDP-glucose <=> UDP-alpha-D-galactose + D-Glucose 1-phosphate. UDP-glucose + alpha-D-Galactose 1-phosphate <=> D-Glucose 1-phosphate + UDP-alpha-D-galactose (R00955, EC 2.7.7.12). Catalysed by UDPglucose--hexose-1-phosphate uridylyltransferase: GALT (103925912).
(4) UDP-alpha-D-galactose <=> UDP-glucose. UDP-glucose <=> UDP-alpha-D-galactose (R00291, EC 5.1.3.2). Catalysed by UDP-glucose 4-epimerase: GALE (103923765).

Further reactions:
* D-Galactose <=> Galactitol. D-Galactose + NADH + H+ <=> Galactitol + NAD+ (R01093, EC 1.1.1.21). Catalysed by aldehyde reductase: 103924353, 103924490, 103924491.
* D-Tagatose 6-phosphate <=> D-Tagatose 1,6-bisphosphate. D-Tagatose 6-phosphate + ATP <=> D-Tagatose 1,6-bisphosphate + ADP (R03236, EC 2.7.1.11). Catalysed by 6-phosphofructokinase 1: PFKL (103915943), PFKP (103918268).
* D-Tagatose 6-phosphate <=> D-Tagatose 1,6-bisphosphate. CTP + D-Tagatose 6-phosphate <=> CDP + D-Tagatose 1,6-bisphosphate (R03237, EC 2.7.1.11). Catalysed by 6-phosphofructokinase 1: PFKL, PFKP.
* D-Tagatose 6-phosphate <=> D-Tagatose 1,6-bisphosphate. UTP + D-Tagatose 6-phosphate <=> UDP + D-Tagatose 1,6-bisphosphate (R03238, EC 2.7.1.11). Catalysed by 6-phosphofructokinase 1: PFKL, PFKP.
* D-Tagatose 6-phosphate <=> D-Tagatose 1,6-bisphosphate. ITP + D-Tagatose 6-phosphate <=> IDP + D-Tagatose 1,6-bisphosphate (R03239, EC 2.7.1.11). Catalysed by 6-phosphofructokinase 1: PFKL, PFKP.
* D-Galactose <=> Galactitol. D-Galactose + NADPH + H+ <=> Galactitol + NADP+ (R01095, EC 1.1.1.21). Catalysed by aldehyde reductase: 103924353, 103924490, 103924491.
* UDP-alpha-D-galactose => Lactose. UDP-alpha-D-galactose + D-Glucose <=> UDP + Lactose (R00503, EC 2.4.1.22). Catalysed by beta-1,4-galactosyltransferase 1: B4GALT1 (103921076).
* Lactose => alpha-D-Glucose + D-Galactose. Lactose + H2O <=> alpha-D-Glucose + D-Galactose (R01678, EC 3.2.1.108, 3.2.1.23). Catalysed by lactase-phlorizin hydrolase: LCT (103912627); beta-galactosidase: GLB1 (103914534).
* alpha-D-Glucose <=> alpha-D-Glucose 6-phosphate. ATP + alpha-D-Glucose <=> ADP + alpha-D-Glucose 6-phosphate (R01786, EC 2.7.1.1). Catalysed by hexokinase: HK1 (103918476), HKDC1 (103918477), HK3 (103918816), HK2 (103919658).
* alpha-D-Glucose 6-phosphate <=> alpha-D-Glucose. alpha-D-Glucose 6-phosphate + H2O <=> alpha-D-Glucose + Orthophosphate (R01788, EC 3.1.3.9). Catalysed by glucose-6-phosphatase: G6PC2 (103918154), G6PC1 (103919127).
* alpha-D-Galactosyl-(1->3)-1D-myo-inositol <=> D-Galactose + myo-Inositol. alpha-D-Galactosyl-(1->3)-1D-myo-inositol + H2O <=> myo-Inositol + D-Galactose (R01194, EC 3.2.1.22). Catalysed by alpha-galactosidase: GLA (103923327).
* Raffinose => Sucrose. Raffinose + H2O <=> D-Galactose + Sucrose (R01103, EC 3.2.1.22). Catalysed by alpha-galactosidase: GLA.
* Sucrose => D-Glucose + D-Fructose. Sucrose + H2O <=> D-Fructose + D-Glucose (R00801, EC 3.2.1.20). Catalysed by alpha-glucosidase: 103917273; maltase-glucoamylase: 103924874, SI (103925289); lysosomal alpha-glucosidase: 103913521; neutral alpha-glucosidase C: GANC (103912805).
* Melibiose => D-Galactose + D-Glucose. Melibiose + H2O <=> D-Galactose + D-Glucose (R01101, EC 3.2.1.22). Catalysed by alpha-galactosidase: GLA.
* Stachyose => D-Galactose + Raffinose. Stachyose + H2O <=> Raffinose + D-Galactose (R03634, EC 3.2.1.22). Catalysed by alpha-galactosidase: GLA.
* D-Gal alpha 1->6D-Gal alpha 1->6D-Glucose => Melibiose + D-Galactose. D-Gal alpha 1->6D-Gal alpha 1->6D-Glucose + H2O <=> D-Galactose + Melibiose (R05549, EC 3.2.1.22). Catalysed by alpha-galactosidase: GLA.
* D-Glucose 1-phosphate <=> UDP-glucose. UTP + D-Glucose 1-phosphate <=> Diphosphate + UDP-glucose (R00289, EC 2.7.7.9). Catalysed by UTP--glucose-1-phosphate uridylyltransferase: UGP2 (103919578).
* D-Glucose 1-phosphate <=> alpha-D-Glucose 6-phosphate (R00959, EC 5.4.2.2). Catalysed by phosphoglucomutase: PGM1 (103913335); phosphoglucomutase / phosphopentomutase: PGM2 (103914695).
* 3-beta-D-Galactosyl-sn-glycerol <=> Glycerol + D-Galactose. 3-beta-D-Galactosyl-sn-glycerol + H2O <=> D-Galactose + Glycerol (R01104, EC 3.2.1.22). Catalysed by alpha-galactosidase: GLA.
* Epimelibiose <=> D-Mannose + D-Galactose. Epimelibiose + H2O <=> D-Mannose + D-Galactose (R01329, EC 3.2.1.22). Catalysed by alpha-galactosidase: GLA.
* Melibiitol <=> D-Sorbitol + D-Galactose. Melibiitol + H2O <=> D-Sorbitol + D-Galactose (R02926, EC 3.2.1.22). Catalysed by alpha-galactosidase: GLA.

Modules complete in this genome:
* Galactose degradation, Leloir pathway, galactose => alpha-D-glucose-1P (M00632)
* UDP-Gal biosynthesis, Gal => UDP-Gal (M00554)
